Pathway: Cholesterol metabolism - Bubalus kerabau (carabao)
KEGG pathway bke04979
Organism: Bubalus kerabau (carabao) (Eukaryotes > Animals > Mammals > Artiodactyla)
Genes are placed on KEGG's reference pathway by orthology. The organism may not use every step.
Only part of this genome's gene assignments is listed here.
Class: Organismal Systems > Digestive system

Interactions and regulation (reference wiring, genes placed by orthology):
* Key: -> activation, -| inhibition, => induced expression, =| repressed expression, --- binding, -+- dissociation, ..> indirect effect, -/- lost interaction, ... state change.
* APOC2 -> LPL
* ABCA1 --- 129628040 [APOA1]
* 129628040 [APOA1] -> LCAT
* ANGPTL3 -| LPL
* 129628040 [APOA1] --- ABCA1
* APOB --- SORT1
* APOE --- LRP1/LRP2
* LRPAP1 -| LRP1/LRP2
* SORT1 --- APOB
* VDAC1/VDAC2/VDAC3 --- STAR

Genes:
* 129646770: cholestanetriol 26-monooxygenase [K00488; EC 1.14.15.15]
* 129627222: cholesterol 7alpha-monooxygenase [K00489; EC 1.14.14.23]
* LCAT (129632496): lecithin-cholesterol acyltransferase [K00650; EC 2.3.1.43]
* LIPA (129636677): lysosomal acid lipase/cholesteryl ester hydrolase [K01052; EC 3.1.1.13]
* LPL (129650321): lipoprotein lipase [K01059; EC 3.1.1.34]
* APOE (129631129): apolipoprotein E [K04524]
* LRP1 (129650149): low-density lipoprotein receptor-related protein 1 (alpha-2-macroglobulin receptor) [K04550]
* ABCA1 (129650580): ATP-binding cassette, subfamily A (ABC1), member 1 [K05641]
* ABCB11 (129646328): ATP-binding cassette, subfamily B (MDR/TAP), member 11 [K05664]
* ABCG5 (129622989): ATP-binding cassette, subfamily G (WHITE), member 5 (sterolin 1) [K05683]
* ABCG8 (129622990): ATP-binding cassette, subfamily G (WHITE), member 8 (sterolin 2) [K05684]
* VDAC1 (129632220): voltage-dependent anion channel protein 1 [K05862]
* VAPA (129636235): vesicle-associated membrane protein-associated protein A [K06096]
* LRP2 (129646327): low density lipoprotein-related protein 2 [K06233]
* 129628040: apolipoprotein A-I [K08757]
* APOA2 (129656623): apolipoprotein A-II [K08758]
* 129629232: apolipoprotein C-III [K08759]
* APOA4 (129628140): apolipoprotein A-IV [K08760]
* PLTP (129626014): phospholipid transfer protein [K08761]
* MYLIP (129645458): E3 ubiquitin-protein ligase MYLIP [K10637; EC 2.3.2.27]
* VAPB (129625781): vesicle-associated membrane protein-associated protein B [K10707]
* 129647450: vesicle-associated membrane protein-associated protein B [K10707]
* SORT1 (129655012): sortilin [K12388]
* NPC2 (129621798): Niemann-Pick C2 protein [K13443]
* SCARB1 (129629853): scavenger receptor class B, member 1 [K13885]
* NCEH1 (129643880): neutral cholesterol ester hydrolase 1 [K14349; EC 3.1.1.-]
* APOB (129623842): apolipoprotein B [K14462]
* VDAC2 (129620866): voltage-dependent anion channel protein 2 [K15040]
* VDAC3 (129642969): voltage-dependent anion channel protein 3 [K15041]
* STAR (129643006): steroidogenic acute regulatory protein, mitochondrial [K16931]
* OSBPL5 (129652218): oxysterol-binding protein-related protein 5 [K20464]
* LIPG (129636128): endothelial lipase [K22284; EC 3.1.1.3]
* APOC2 (129632031): apolipoprotein C-II [K22287]
* ANGPTL3 (129655343): angiopoietin-like 3 [K22288]
* LRPAP1 (129658154): alpha-2-macroglobulin receptor-associated protein [K22290]
